Acetyl-CoA biosynthesis in Enterococcus thailandicus

Class: Metabolic intermediate biosynthesis. Proteins placed by automatic annotation (unreviewed entries).

Sub-pathway: acetyl-CoA from acetate
Step 1 of 2: acetate kinase (EC 2.7.2.1). Genes: ackA (A6E74_05690, A0A179ETT9)
  acetate + ATP = acetyl phosphate + ADP [RHEA:11352]
